# Chromatin organisation > post-translational histone modification > PRC1 bifunctional histone ubiquitination and methylation reader complex > core components > modification reader component LHP1

Organism: Cardamine hirsuta
Source: MapMan bin assignment (PLAZA 5.0)

Genes assigned to this bin (1):
- CARHR195490

Identifier: 12.3.6.1.4
Parent bin: Chromatin organisation > post-translational histone modification > PRC1 bifunctional histone ubiquitination and methylation reader complex > core components
